Target: MOGS
Organism: Homo sapiens
Evidence: text mining, prediction, high-throughput screens or automatic expansion of pathway diagrams; not curated as such by hand
Identifier: Q13724
Protein name: Mannosyl-oligosaccharide glucosidase

Text-mined or predicted regulation:
E2F4 (Transcription factor E2F4) regulates transcription of MOGS [ARACNe-GTEx, HTRIdb, PAZAR, DoRothEA confidence D; PMID 17531812]
Transcription factors without a cited paper, each regulates transcription of MOGS: CTCF, EGR1, ETS1, HNF4A, MITF, STAT1, TFAP2C [PAZAR, DoRothEA confidence D]